Organism: Oryza sativa Japonica Group
Source: MapMan bin assignment (MapMan store resource 541)

Genes assigned to this bin (10):
- LOC107277190 (PHD finger protein ALFIN-LIKE 1)
- LOC4324896 (PHD finger protein ALFIN-LIKE 6-like)
- LOC4334579 (PHD finger protein ALFIN-LIKE 3-like)
- LOC4335954 (PHD finger protein ALFIN-LIKE 4-like)
- LOC4337899 (PHD finger protein ALFIN-LIKE 1-like)
- LOC4338816 (PHD finger protein ALFIN-LIKE 5-like)
- LOC4342784 (PHD finger protein ALFIN-LIKE 2-like)
- LOC4343868 (PHD finger protein ALFIN-LIKE 9-like)
- LOC4350183 (PHD finger protein ALFIN-LIKE 8-like)
- LOC9269003 (PHD finger protein ALFIN-LIKE 7-like)

MapMan bin: Chromatin organisation > post-translational histone modification > PRC1 bifunctional histone ubiquitination and methylation reader complex > associated factors > methylation reader (Alfin)
Identifier: 12.3.4.2.2
Parent bin: Chromatin organisation > post-translational histone modification > PRC1 bifunctional histone ubiquitination and methylation reader complex > associated factors
